Pathway: Cyanoamino acid metabolism - Thiothrix lacustris
KEGG pathway tlc00460
Organism: Thiothrix lacustris (Prokaryotes > Bacteria > other Gammaproteobacteria > Thiothrix)
The steps and any description are KEGG's general ones. This genome's genes are matched to them by orthology.
Class: Metabolism > Metabolism of other amino acids

Reactions:
L-Asparagine => L-Aspartate. L-Asparagine + H2O <=> L-Aspartate + Ammonia (R00485, EC 3.5.1.1). Catalysed by L-asparaginase: RCF98_08485.
Glycine <=> L-Serine. 5,10-Methylenetetrahydrofolate + Glycine + H2O <=> Tetrahydrofolate + L-Serine (R00945, EC 2.1.2.1). Catalysed by glycine hydroxymethyltransferase: glyA (RCF98_16040).
